# Pentose and glucuronate interconversions - Ignatzschineria larvae
KEGG pathway ilv00040
Organism: Ignatzschineria larvae (Prokaryotes > Bacteria > other Gammaproteobacteria > Ignatzschineria)
The steps and any description are KEGG's general ones. This genome's genes are matched to them by orthology.
Only part of this genome's gene assignments is listed here.
Class: Metabolism > Carbohydrate metabolism

[Reactions]
D-Glucose 1-phosphate => UDP-glucose. UTP + D-Glucose 1-phosphate <=> Diphosphate + UDP-glucose (R00289, EC 2.7.7.9). Catalysed by UTP--glucose-1-phosphate uridylyltransferase: galU (WMO13_07120).
D-Ribulose 5-phosphate <=> D-Xylulose 5-phosphate (R01529, EC 5.1.3.1). Catalysed by ribulose-phosphate 3-epimerase: rpe (WMO13_02295).
